Organism: Sphingomicrobium lutaoense. Proteins placed by automatic annotation (unreviewed entries).

Sub-pathway: (S)-dihydroorotate from bicarbonate
Step 1 of 3: carbamoyl-phosphate synthase (glutamine-hydrolyzing) (EC 6.3.5.5); glutaminase (EC 3.5.1.2). Genes: carA (FHS50_000744, A0A839YTY4)
  hydrogencarbonate + L-glutamine + 2 ATP + H2O = carbamoyl phosphate + L-glutamate + 2 ADP + phosphate + 2 H(+) [RHEA:18633]
  L-glutamine + H2O = L-glutamate + NH4(+) [RHEA:15889]
Step 1 of 3: carbamoyl-phosphate synthase (glutamine-hydrolyzing) (EC 6.3.5.5); carbamoyl-phosphate synthase (ammonia) (EC 6.3.4.16). Genes: carB (FHS50_000745, A0A839Z232)
  hydrogencarbonate + L-glutamine + 2 ATP + H2O = carbamoyl phosphate + L-glutamate + 2 ADP + phosphate + 2 H(+) [RHEA:18633]
  hydrogencarbonate + NH4(+) + 2 ATP = carbamoyl phosphate + 2 ADP + phosphate + 2 H(+) [RHEA:18029]
Step 2 of 3: aspartate carbamoyltransferase (EC 2.1.3.2). Genes: pyrB (FHS50_000576, A0A839Z1G5)
  carbamoyl phosphate + L-aspartate = N-carbamoyl-L-aspartate + phosphate + H(+) [RHEA:20013]
Step 3 of 3: dihydroorotase (EC 3.5.2.3). Genes: pyrC (FHS50_002103, A0A839YXX6)
  (S)-dihydroorotate + H2O = N-carbamoyl-L-aspartate + H(+) [RHEA:24296]

Sub-pathway: orotate from (S)-dihydroorotate (quinone route)
Step 1 of 1: dihydroorotate dehydrogenase (quinone) (EC 1.3.5.2). Genes: pyrD (FHS50_001712, A0A839Z1X2)
  (S)-dihydroorotate + a quinone = orotate + a quinol [RHEA:30187]

Sub-pathway: UMP from orotate
Step 1 of 2: orotate phosphoribosyltransferase (EC 2.4.2.10). Genes: pyrE (FHS50_002046, A0A839Z7V6)
  orotidine 5'-phosphate + diphosphate = orotate + 5-phospho-alpha-D-ribose 1-diphosphate [RHEA:10380]
Step 2 of 2: orotidine-5'-phosphate decarboxylase (EC 4.1.1.23). Genes: FHS50_001176 (A0A839Z312)
  orotidine 5'-phosphate + H(+) = UMP + CO2 [RHEA:11596]

Pathway: UMP biosynthesis via de novo pathway (pyrimidine metabolism) in Sphingomicrobium lutaoense.
